EMBL GEMs Eubacterium xylanophilum ATCC 35991: Purine and Pyrimidine Biosynthesis
Organism: Eubacterium xylanophilum ATCC 35991
23 reactions and 22 genes.
The model file names no subsystems; reactions are grouped by the subsystem or pathway that their identifiers have in BiGG, VMH, KEGG or MetaCyc, so a group may be only a fragment of its pathway.

- L-Aspartate + GTP + IMP => N6-(1,2-Dicarboxyethyl)-AMP + GDP + 2 H+ + Phosphate in the cytosol. Adenylosuccinate synthase (EC 6.3.4.4), encoded by WP_026835420.1.
- N6-(1,2-Dicarboxyethyl)-AMP <=> AMP + Fumarate in the cytosol. Adenylsuccinate lyase (EC 4.3.2.2), encoded by WP_026835419.1.
- (S)-2-[5-Amino-1-(5-phospho-D-ribosyl)imidazole-4-carboxamido]succinate <=> 5-Amino-1-(5-Phospho-D-ribosyl)imidazole-4-carboxamide + Fumarate in the cytosol. Adenylosuccinate lyase (EC 4.3.2.2), encoded by WP_026835419.1.
- 10-Formyltetrahydrofolate + 5-Amino-1-(5-Phospho-D-ribosyl)imidazole-4-carboxamide <=> 5-Formamido-1-(5-phospho-D-ribosyl)imidazole-4-carboxamide + 5,6,7,8-Tetrahydrofolate in the cytosol. Phosphoribosylaminoimidazolecarboxamide formyltransferase (EC 2.1.2.3), encoded by WP_026835060.1.
- H2O + IMP <=> 5-Formamido-1-(5-phospho-D-ribosyl)imidazole-4-carboxamide in the cytosol. IMP cyclohydrolase (EC 3.5.4.10), encoded by WP_026835060.1.
- 10-Formyltetrahydrofolate + N1-(5-Phospho-D-ribosyl)glycinamide <=> N2-Formyl-N1-(5-phospho-D-ribosyl)glycinamide + H+ + 5,6,7,8-Tetrahydrofolate in the cytosol. Phosphoribosylglycinamide formyltransferase (EC 2.1.2.2), encoded by WP_026835823.1.
- ATP + N2-Formyl-N1-(5-phospho-D-ribosyl)glycinamide + L-Glutamine + H2O => ADP + 2-(Formamido)-N1-(5-phospho-D-ribosyl)acetamidine + L-Glutamate + H+ + Phosphate in the cytosol. Phosphoribosylformylglycinamidine synthase (EC 6.3.5.3), encoded by WP_026835566.1.
- ATP + 2-(Formamido)-N1-(5-phospho-D-ribosyl)acetamidine => ADP + 5-amino-1-(5-phospho-D-ribosyl)imidazole + 2 H+ + Phosphate in the cytosol. Phosphoribosylaminoimidazole synthase (EC 6.3.3.1), encoded by WP_026835824.1.
- 5-amino-1-(5-phospho-D-ribosyl)imidazole + ATP + Bicarbonate => 5-phosphoribosyl-5-carboxyaminoimidazole + ADP + H+ + Phosphate in the cytosol. Phosphoribosylaminoimidazole carboxylase (EC 6.3.4.18), encoded by WP_026834531.1.
- 5-amino-1-(5-phospho-D-ribosyl)imidazole-4-carboxylate <=> 5-phosphoribosyl-5-carboxyaminoimidazole in the cytosol. Phosphoribosylaminoimidazole carboxylase (mutase rxn) (EC 5.4.99.18), encoded by WP_026834531.1.
- L-Aspartate + Carbamoyl phosphate => N-Carbamoyl-L-aspartate + H+ + Phosphate in the cytosol. Aspartate carbamoyltransferase (EC 2.1.3.2), encoded by WP_026835676.1 and WP_026835677.1.
- (S)-Dihydroorotate + H2O <=> N-Carbamoyl-L-aspartate + H+ in the cytosol. Dihydroorotase (EC 3.5.2.3), encoded by WP_026835297.1.
- ATP + L-Glutamine + H2O + UTP => ADP + CTP + L-Glutamate + 2 H+ + Phosphate in the cytosol. CTP synthase (glutamine) (EC 6.3.4.2), encoded by WP_034784718.1.
- (S)-Dihydroorotate + Menaquinone 8 => Menaquinol 8 + Orotate in the cytosol. Dihydroorotic acid (menaquinone-8), encoded by WP_026835293.1 and WP_084554802.1.
- Orotidine 5'-phosphate + Diphosphate <=> Orotate + 5-Phospho-alpha-D-ribose 1-diphosphate in the cytosol. Orotate phosphoribosyltransferase (EC 2.4.2.10), encoded by WP_026834985.1.
- L-Glutamine + H2O + 5-Phospho-alpha-D-ribose 1-diphosphate => L-Glutamate + Diphosphate + 5-Phospho-beta-D-ribosylamine in the cytosol. Glutamine phosphoribosyldiphosphate amidotransferase (EC 2.4.2.14), encoded by WP_026834416.1 or WP_026835378.1.
- ATP + Glycine + 5-Phospho-beta-D-ribosylamine <=> ADP + N1-(5-Phospho-D-ribosyl)glycinamide + H+ + Phosphate in the cytosol. Phosphoribosylglycinamide synthase (EC 6.3.4.13), encoded by WP_026835822.1.
- (S)-Dihydroorotate + O2 => Hydrogen peroxide + Orotate in the cytosol. Dihydoorotic acid dehydrogenase  irreversible (EC 1.3.99.11), encoded by WP_026835293.1 and WP_084554802.1.
- H2O + IMP + NAD+ => H+ + NADH + Xanthosine 5'-phosphate in the cytosol. IMP dehydrogenase (EC 1.1.1.205), encoded by WP_026835928.1.
- ATP + L-Glutamine + H2O + Xanthosine 5'-phosphate => AMP + L-Glutamate + GMP + 2 H+ + Diphosphate in the cytosol. GMP synthase (EC 6.3.5.2), encoded by WP_026835292.1.
- DATP + GMP <=> DADP + GDP in the cytosol. Guanylate kinase  GMPdATP (EC 2.7.4.8), encoded by WP_026835794.1.
- H+ + Orotidine 5'-phosphate => CO2 + UMP in the cytosol. Orotidine-5'-phosphate decarboxylase (EC 4.1.1.23), encoded by WP_026835296.1.
- 5-amino-1-(5-phospho-D-ribosyl)imidazole-4-carboxylate + L-Aspartate + ATP => (S)-2-[5-Amino-1-(5-phospho-D-ribosyl)imidazole-4-carboxamido]succinate + ADP + H+ + Phosphate in the cytosol. Phosphoribosylaminoimidazolesuccinocarboxamide synthase (EC 6.3.2.6), encoded by WP_026834951.1.